Chromatin organisation > post-translational histone modification > histone deacetylation > HD1 histone deacetylase family
Utricularia gibba, MapMan bin assignment (PLAZA 5.0)

Identifier: 12.3.2.1
Parent bin: Chromatin organisation > post-translational histone modification > histone deacetylation
Child terms with annotated genes: Chromatin organisation > post-translational histone modification > histone deacetylation > HD1 histone deacetylase family > class-I histone deacetylase activities (25); Chromatin organisation > post-translational histone modification > histone deacetylation > HD1 histone deacetylase family > class-II histone deacetylase (3); Chromatin organisation > post-translational histone modification > histone deacetylation > HD1 histone deacetylase family > class-III histone deacetylase (1)

Chromatin organisation > post-translational histone modification > histone deacetylation > HD1 histone deacetylase family > class-I histone deacetylase activities (25):
- unitig_26.g9828
- unitig_749.g13682
- unitig_32.g11602
- unitig_748.g7426
- unitig_8.g2942
- unitig_32.g10981
- unitig_26.g10031
- unitig_37.g13053
- unitig_22.g6485
- unitig_27.g25027
- unitig_60.g25703
- unitig_60.g25704
- unitig_22.g6760
- unitig_37.g12745
- unitig_746.g26577
- unitig_744.g24345
- unitig_21.g20510
- unitig_899.g14642
- unitig_736.g22645
- unitig_46.g17972
- unitig_749.g13842
- unitig_578.g16077
- unitig_0.g194
- unitig_8.g3288
- unitig_8.g3367

Chromatin organisation > post-translational histone modification > histone deacetylation > HD1 histone deacetylase family > class-II histone deacetylase (3):
- unitig_26.g9658
- unitig_27.g25027
- unitig_899.g14678

Chromatin organisation > post-translational histone modification > histone deacetylation > HD1 histone deacetylase family > class-III histone deacetylase (1):
- unitig_748.g7524
